Organism: Morganella psychrotolerans. Proteins placed by automatic annotation (unreviewed entries).

Sub-pathway: 5-phospho-alpha-D-ribose 1-diphosphate from D-ribose 5-phosphate (route I)
Step 1 of 1: ribose-phosphate diphosphokinase (EC 2.7.6.1). Genes: prs (AYY18_15940, A0A1B8HS06)
  D-ribose 5-phosphate + ATP = 5-phospho-alpha-D-ribose 1-diphosphate + AMP + H(+) [RHEA:15609]

Not placed at a step:
Member: phosphopentomutase (EC 5.4.2.7). Genes: deoB (AYY18_13660, A0A1B8HTG5)
  2-deoxy-alpha-D-ribose 1-phosphate = 2-deoxy-D-ribose 5-phosphate [RHEA:27658]
  alpha-D-ribose 1-phosphate = D-ribose 5-phosphate [RHEA:18793]

Pathway: 5-phospho-alpha-D-ribose 1-diphosphate biosynthesis (metabolic intermediate biosynthesis) in Morganella psychrotolerans.
